Organism: Psychrobacter aquaticus CMS 56. Proteins placed by automatic annotation (unreviewed entries).

Member: cytochrome-c oxidase (EC 7.1.1.9). Genes: M917_1271 (U4TBI6)
  4 Fe(II)-[cytochrome c] + O2 + 8 H(+)(in) = 4 Fe(III)-[cytochrome c] + 2 H2O + 4 H(+)(out) [RHEA:11436]
Other members. Genes: M917_1268 (U4T4K9)

Pathway: oxidative phosphorylation (energy metabolism) in Psychrobacter aquaticus CMS 56.
